L-histidine biosynthesis in Pseudoalteromonas tunicata D2

Class: Amino-acid biosynthesis. Proteins placed by automatic annotation (unreviewed entries).

Sub-pathway: L-histidine from 5-phospho-alpha-D-ribose 1-diphosphate
Step 1 of 9: ATP phosphoribosyltransferase (EC 2.4.2.17). Genes: hisG (PTD2_02256, A4C472)
  1-(5-phospho-beta-D-ribosyl)-ATP + diphosphate = 5-phospho-alpha-D-ribose 1-diphosphate + ATP [RHEA:18473]
Step 3 of 9: phosphoribosyl-AMP cyclohydrolase (EC 3.5.4.19); phosphoribosyl-ATP diphosphatase (EC 3.6.1.31). Genes: hisI (PTD2_02291, A4C479)
  1-(5-phospho-beta-D-ribosyl)-5'-AMP + H2O = 1-(5-phospho-beta-D-ribosyl)-5-[(5-phospho-beta-D-ribosylamino)methylideneamino]imidazole-4-carboxamide [RHEA:20049]
  1-(5-phospho-beta-D-ribosyl)-ATP + H2O = 1-(5-phospho-beta-D-ribosyl)-5'-AMP + diphosphate + H(+) [RHEA:22828]
Step 4 of 9: 1-(5-phosphoribosyl)-5-[(5-phosphoribosylamino)methylideneamino]imidazole-4-carboxamide isomerase (EC 5.3.1.16). Genes: hisA (PTD2_02281, A4C477)
  1-(5-phospho-beta-D-ribosyl)-5-[(5-phospho-beta-D-ribosylamino)methylideneamino]imidazole-4-carboxamide = 5-[(5-phospho-1-deoxy-D-ribulos-1-ylimino)methylamino]-1-(5-phospho-beta-D-ribosyl)imidazole-4-carboxamide [RHEA:15469]
Step 5 of 9: imidazole glycerol-phosphate synthase (EC 4.3.2.10). Genes: hisF (PTD2_02286, A4C478)
  5-[(5-phospho-1-deoxy-D-ribulos-1-ylimino)methylamino]-1-(5-phospho-beta-D-ribosyl)imidazole-4-carboxamide + L-glutamine = D-erythro-1-(imidazol-4-yl)glycerol 3-phosphate + 5-amino-1-(5-phospho-beta-D-ribosyl)imidazole-4-carboxamide + L-glutamate + H(+) [RHEA:24793]
Step 5 of 9: imidazole glycerol-phosphate synthase (EC 4.3.2.10); glutaminase (EC 3.5.1.2). Genes: hisH (PTD2_02276, A4C476)
  5-[(5-phospho-1-deoxy-D-ribulos-1-ylimino)methylamino]-1-(5-phospho-beta-D-ribosyl)imidazole-4-carboxamide + L-glutamine = D-erythro-1-(imidazol-4-yl)glycerol 3-phosphate + 5-amino-1-(5-phospho-beta-D-ribosyl)imidazole-4-carboxamide + L-glutamate + H(+) [RHEA:24793]
  L-glutamine + H2O = L-glutamate + NH4(+) [RHEA:15889]
Step 6 of 9: imidazoleglycerol-phosphate dehydratase (EC 4.2.1.19); histidinol-phosphatase (EC 3.1.3.15). Genes: hisB (PTD2_02271, A4C475)
  D-erythro-1-(imidazol-4-yl)glycerol 3-phosphate = 3-(imidazol-4-yl)-2-oxopropyl phosphate + H2O [RHEA:11040]
  L-histidinol phosphate + H2O = L-histidinol + phosphate [RHEA:14465]
Step 7 of 9: histidinol-phosphate transaminase (EC 2.6.1.9). Genes: PTD2_02266 (A4C474)
  L-histidinol phosphate + 2-oxoglutarate = 3-(imidazol-4-yl)-2-oxopropyl phosphate + L-glutamate [RHEA:23744]
Step 9 of 9: histidinol dehydrogenase (EC 1.1.1.23). Genes: hisD (PTD2_02261, A4C473)
  L-histidinol + 2 NAD(+) + H2O = L-histidine + 2 NADH + 3 H(+) [RHEA:20641]
